Carbohydrate-active enzymes of one genome, by CAZy family (locus or protein name [GenBank protein]).
Glycoside Hydrolases (GH) in 46 proteins; GlycosylTransferases (GT) in 39 proteins; Carbohydrate Esterases (CE) in 4 proteins; Carbohydrate-Binding Modules (CBM) in 7 proteins

GH1
  NIY89_12320 [UUL30503.1]
  NIY89_04255 (BglA) [UUL33288.1]
GH2
  NIY89_03150 (EbgA) [UUL33084.1]
  NIY89_17880 [UUL31496.1]
GH3
  NIY89_08435 (BglX) [UUL34039.1]
  NIY89_14350 (NagZ) [UUL30852.1]
GH4
  NIY89_16060 [UUL31166.1]
  NIY89_00085 [UUL32513.1]
  NIY89_11140 (CelF) [UUL34513.1]
GH8
  NIY89_00945 (BcsZ) [UUL34680.1]
GH13
  NIY89_10155 (AmyA) [UUL34338.1]
  NIY89_20410 (TreC) [UUL31948.1]
GH23
  NIY89_19750 (SltY) [UUL31833.1]
  NIY89_13705 (EmtA) [UUL30748.1]
  NIY89_06175 (MltF) [UUL33626.1]
  NIY89_21905 [UUL32212.1]
  NIY89_03935 (MltC) [UUL34696.1]
  NIY89_24260 [UUL35039.1]
GH23+CBM50+CBM50
  NIY89_18595 (MltD) [UUL31627.1]
GH24
  NIY89_09685 (RrrD) [UUL34255.1]
  NIY89_14140 (RrrD) [UUL30817.1]
  NIY89_08890 (RrrD) [UUL34125.1]
  NIY89_12075 [UUL30461.1]
  NIY89_05675 (RrrD) [UUL33546.1]
  NIY89_24155 [UUL35019.1]
GH25
  NIY89_08590 [UUL34068.1]
GH31
  NIY89_22745 (YihQ) [UUL32356.1]
GH37
  NIY89_13655 [UUL30738.1]
  NIY89_01000 [UUL32681.1]
GH63
  NIY89_03130 (YgjK) [UUL33080.1]
GH73
  NIY89_14475 (FlgJ) [UUL30877.1]
GH77
  NIY89_01610 (MalQ) [UUL32793.1]
GH102
  NIY89_04765 (MltA) [UUL33378.1]
GH103
  NIY89_05290 (MltB) [UUL33477.1]
GH104
  NIY89_07210 [UUL33814.1]
GH186
  NIY89_14620 (MdoG) [UUL34798.1]
  NIY89_12730 (OpgD) [UUL30575.1]
GHnc
  NIY89_05520 [UUL33516.1]
  NIY89_04575 [UUL34701.1]
  NIY89_23880 [UUL34951.1]
  NIY89_00730 [UUL32634.1]
  NIY89_21400 (EtgA) [UUL34851.1]
  NIY89_14400 (YceG) [UUL30862.1]
GT2
  NIY89_07845 (ArnC) [UUL33928.1]
  NIY89_14615 (MdoH) [UUL30903.1]
  NIY89_09115 [UUL34166.1]
  NIY89_09130 [UUL34169.1]
  NIY89_00515 (WaaH) [UUL32592.1]
  NIY89_00935 (BcsA) [UUL32669.1]
GT2+GT25
  NIY89_18295 [UUL31573.1]
GT4
  NIY89_00455 (WaaB) [UUL32580.1]
  NIY89_00480 [UUL32585.1]
  NIY89_00440 (RfaG) [UUL32577.1]
GT5
  NIY89_01520 (GlgA) [UUL32776.1]
GT8
  NIY89_00465 (RfaJ) [UUL32582.1]
  NIY89_00450 [UUL32579.1]
  NIY89_00460 (WaaO) [UUL32581.1]
GT9
  NIY89_00490 (RfaC) [UUL32587.1]
  NIY89_00435 (RfaQ) [UUL32576.1]
  NIY89_00495 (RfaF) [UUL32588.1]
GT19
  NIY89_18740 (LpxB) [UUL31647.1]
GT20
  NIY89_10315 (OtsA) [UUL34365.1]
GT26
  NIY89_23155 (RffM) [UUL32422.1]
GT28
  NIY89_19240 (MurG) [UUL31738.1]
GT30
  NIY89_00430 (WaaA) [UUL32575.1]
GT35
  NIY89_01525 (GlgP) [UUL32777.1]
  NIY89_01605 (MalP) [UUL32792.1]
GT44
  NIY89_23610 [UUL34916.1]
  NIY89_03875 [UUL33220.1]
GT51
  NIY89_01720 (MrcA) [UUL32814.1]
  NIY89_02540 (MtgA) [UUL32967.1]
  NIY89_18935 (MrcB) [UUL31684.1]
GT56
  NIY89_23165 (RffT) [UUL32424.1]
GT73
  NIY89_00475 (WaaZ) [UUL32584.1]
GT83
  NIY89_07830 (ArnT) [UUL33925.1]
GT119
  NIY89_16725 (MrdB) [UUL31274.1]
  NIY89_19245 (FtsW) [UUL31739.1]
GT120
  NIY89_23160 (WzyE) [UUL32423.1]
GT121
  NIY89_00485 (RfaL) [UUL32586.1]
GTnc
  NIY89_17065 (NrfB) [UUL31341.1]
  NIY89_09125 [UUL34168.1]
CE8
  NIY89_15960 [UUL31146.1]
CE9
  NIY89_02885 (NagA) [UUL33032.1]
  NIY89_16490 (NagA) [UUL31237.1]
CE11
  NIY89_19210 (LpxC) [UUL31732.1]
CBM34+GH13
  NIY89_17690 (MalZ) [UUL31461.1]
CBM48+GH13
  NIY89_01505 (GlgB) [UUL32773.1]
  NIY89_01510 (GlgX) [UUL32774.1]
CBM50
  NIY89_10480 (MepM) [UUL34392.1]
  NIY89_05070 (NlpD) [UUL34705.1]
  NIY89_04440 (ActS) [UUL33322.1]

The entry described above is Escherichia albertii 112_1_EW_A.